Organism: Mus musculus
Source: Rat Genome Database Pathway Ontology annotations
Evidence codes: ISO sequence orthology

Genes annotated directly (1):
- Hrh2 (histamine receptor H2): ISO from SMPDB

Pathway: cimetidine pharmacokinetics pathway
The pathway of processing - absorption, distribution, metabolism or elimination - of cimetidine. Genetic variations can cause differences in the response of the organism to the drug.
Identifier: PW:0002111
Parent terms: is a cimetidine drug pathway
